A KEGG organism pathway
Organism: Paracoccus fistulariae (Prokaryotes > Bacteria > Alphaproteobacteria > Paracoccus)
Derived from the reference map by orthology, which does not show that the pathway is active here.
Only part of this genome's gene assignments is listed here.

[Reactions]
alpha-D-Ribose 1,2-cyclic phosphate 5-phosphate => D-Ribose 1,5-bisphosphate. alpha-D-Ribose 1,2-cyclic phosphate 5-phosphate + H2O <=> D-Ribose 1,5-bisphosphate (R10205, EC 3.1.4.55). Catalysed by phosphoribosyl 1,2-cyclic phosphate phosphodiesterase: JHX87_16925.

The pathway described above: Phosphonate and phosphinate metabolism - Paracoccus fistulariae
KEGG pathway pfis00440
Class: Metabolism > Metabolism of other amino acids
